C5-Branched dibasic acid metabolism - Citrobacter telavivensis
KEGG pathway ctel00660
Organism: Citrobacter telavivensis (Prokaryotes > Bacteria > Enterobacteria > Citrobacter)
Derived from the reference map by orthology, which does not show that the pathway is active here.
Class: Metabolism > Carbohydrate metabolism

Isoleucine biosynthesis, pyruvate => 2-oxobutanoate (module M00535, partly present)
1. Pyruvate => (R)-2-Methylmalate. Reaction R07399. No gene is listed for this step.
2. (R)-2-Methylmalate <=> 2-Methylmaleate. (R)-2-Methylmalate <=> 2-Methylmaleate + H2O (R03896, EC 4.2.1.35). Catalysed by 3-isopropylmalate/(R)-2-methylmalate dehydratase large subunit: leuC (GBC03_25475); 3-isopropylmalate/(R)-2-methylmalate dehydratase small subunit: leuD (GBC03_25480).
3. 2-Methylmaleate <=> D-erythro-3-Methylmalate. 2-Methylmaleate + H2O <=> D-erythro-3-Methylmalate (R03898, EC 4.2.1.35). Catalysed by 3-isopropylmalate/(R)-2-methylmalate dehydratase large subunit: leuC; 3-isopropylmalate/(R)-2-methylmalate dehydratase small subunit: leuD.
4. D-erythro-3-Methylmalate <=> 2-Oxobutanoate. 2-Oxobutanoate + CO2 + NADH + H+ <=> D-erythro-3-Methylmalate + NAD+ (R00994, EC 1.1.1.85). Catalysed by 3-isopropylmalate dehydrogenase: leuB (GBC03_25470).

Further reactions
* Pyruvate => (S)-2-Acetolactate. (S)-2-Acetolactate + CO2 <=> 2 Pyruvate (R00226, EC 2.2.1.6). Catalysed by acetolactate synthase I/II/III large subunit: ilvB (GBC03_04200), GBC03_04630, ilvI (GBC03_25450); acetolactate synthase I/III small subunit: ilvN (GBC03_04195), ilvN (GBC03_25445); acetolactate synthase II small subunit: ilvM (GBC03_04635).
* L-threo-3-Methylaspartate <=> L-Glutamate (R00262, EC 5.4.99.1). Catalysed by methylaspartate mutase sigma subunit: GBC03_21970; methylaspartate mutase epsilon subunit: GBC03_21980.
* Itaconate <=> Itaconyl-CoA. ATP + Itaconate + CoA <=> ADP + Orthophosphate + Itaconyl-CoA (R02404, EC 6.2.1.5). Catalysed by succinyl-CoA synthetase alpha subunit: sucD (GBC03_22355); succinyl-CoA synthetase beta subunit: sucC (GBC03_22360).
* L-threo-3-Methylaspartate => Mesaconate. L-threo-3-Methylaspartate <=> Mesaconate + Ammonia (R03696, EC 4.3.1.2). Catalysed by methylaspartate ammonia-lyase: GBC03_21985.
